# Homologous recombination - Halorubrum ruber
KEGG pathway hss03440
Organism: Halorubrum ruber (Prokaryotes > Archaea > Methanobacteriota > Halorubrum)
The steps and any description are KEGG's general ones. This genome's genes are matched to them by orthology.
Class: Genetic Information Processing > Replication and repair

[Genes]
* J7656_02570: DHH family phosphoesterase [K07462; EC 3.1.-.-]
* J7656_00720: single-stranded DNA binding protein [K07466]
